Organism: Luteimonas deserti. Proteins placed by automatic annotation (unreviewed entries).

Sub-pathway: D-ribose 5-phosphate from beta-D-ribopyranose
Step 2 of 2: ribokinase (EC 2.7.1.15). Genes: rbsK (H0E82_06825, A0A7Z0QR67)
  D-ribose + ATP = D-ribose 5-phosphate + ADP + H(+) [RHEA:13697]

Pathway: D-ribose degradation (carbohydrate metabolism) in Luteimonas deserti.
